L-lysine biosynthesis via AAA pathway in Salinimicrobium catena

Class: Amino-acid biosynthesis. Proteins placed by automatic annotation (unreviewed entries).

Sub-pathway: L-lysine from L-alpha-aminoadipate (fungal route)
Step 3 of 3: saccharopine dehydrogenase (NAD(+), L-lysine-forming) (EC 1.5.1.7). Genes: SAMN04488034_10559 (A0A1H5NQ41)
  L-saccharopine + NAD(+) + H2O = L-lysine + 2-oxoglutarate + NADH + H(+) [RHEA:12440]
